# External stimuli response > symbiont > symbiosis signalling pathway > transcription factor (NIN)

Organism: Oryza brachyantha
Source: MapMan bin assignment (PLAZA 5.0)

Genes assigned to this bin (5):
LOC102715846, LOC102722895, OB01G18870, OB03G12460, OB11G17130

Identifier: 26.10.1.8
Parent bin: External stimuli response > symbiont > symbiosis signalling pathway
